Organism: Blastomonas natatoria. Proteins placed by automatic annotation (unreviewed entries).

Member: UDP-glucose 4-epimerase (EC 5.1.3.2). Genes: C7451_105128 (A0A2V3V3P2)
  UDP-alpha-D-glucose = UDP-alpha-D-galactose [RHEA:22168]

Pathway: galactose metabolism (carbohydrate metabolism) in Blastomonas natatoria.
